# Arginine biosynthesis - Dermabacter vaginalis
KEGG pathway dva00220
Organism: Dermabacter vaginalis (Prokaryotes > Bacteria > Actinomycetota > Dermabacter)
Genes are placed on KEGG's reference pathway by orthology. The organism may not use every step.
Only part of this genome's gene assignments is listed here.
Class: Metabolism > Amino acid metabolism

## Ornithine-ammonia cycle (module M00978, partly present)
1. Ammonia => L-Glutamine. ATP + L-Glutamate + Ammonia <=> ADP + Orthophosphate + L-Glutamine (R00253, EC 6.3.1.2). Catalysed by glutamine synthetase: DAD186_00610, DAD186_10470, DAD186_10500.
2. L-Glutamine => Carbamoyl phosphate. Reaction R00575.
3. Carbamoyl phosphate => L-Citrulline. Reaction R01398.
4. L-Citrulline => N-(L-Arginino)succinate. ATP + L-Citrulline + L-Aspartate <=> AMP + Diphosphate + N-(L-Arginino)succinate (R01954, EC 6.3.4.5). Catalysed by argininosuccinate synthase: DAD186_15710.
5. N-(L-Arginino)succinate => L-Arginine. N-(L-Arginino)succinate <=> Fumarate + L-Arginine (R01086, EC 4.3.2.1). Catalysed by argininosuccinate lyase: DAD186_15700.
6. L-Arginine => CO2 + Ammonia. Reaction R13308.

## Further reactions
  N-Acetyl-L-citrulline => L-Citrulline. N-Acetyl-L-citrulline + H2O <=> Acetate + L-Citrulline (R09107, EC 3.5.1.16). Catalysed by acetylornithine deacetylase: DAD186_01310.
  N-Acetylornithine => L-Ornithine. N-Acetylornithine + H2O <=> Acetate + L-Ornithine (R00669, EC 3.5.1.16). Catalysed by acetylornithine deacetylase: DAD186_01310.
  L-Glutamate <=> Ammonia. L-Glutamate + NADP+ + H2O <=> 2-Oxoglutarate + Ammonia + NADPH + H+ (R00248, EC 1.4.1.4). Catalysed by glutamate dehydrogenase (NADP+): DAD186_20940.
  L-Glutamine => Ammonia. L-Glutamine + H2O <=> L-Glutamate + Ammonia (R00256, EC 3.5.1.2). Catalysed by phosphoribosylformylglycinamidine synthase subunit PurQ / glutaminase: DAD186_05710.
  2-Oxoglutarate => L-Glutamate. L-Alanine + 2-Oxoglutarate <=> Pyruvate + L-Glutamate (R00258, EC 2.6.1.2). Catalysed by alanine-synthesizing transaminase: DAD186_02760.
  2-Oxoglutarate => L-Glutamate. L-Aspartate + 2-Oxoglutarate <=> Oxaloacetate + L-Glutamate (R00355, EC 2.6.1.1). Catalysed by aspartate aminotransferase: DAD186_04960.
